RNA biosynthesis > transcriptional regulation > AP2/ERF  transcription factor superfamily > transcription factor (APD1)
Triticum dicoccoides, MapMan bin assignment (PLAZA 5.0)

Identifier: 15.5.7.4
Parent bin: RNA biosynthesis > transcriptional regulation > AP2/ERF  transcription factor superfamily

Genes assigned to this bin (1):
- LOC119323149 (ethylene-responsive transcription factor-like protein At4g13040)
